Cell wall biosynthesis in Lactobacillus gasseri MV 22
Subsystem of AGORA2 Lactobacillus gasseri MV 22, a genome-scale metabolic model of Lactobacillus gasseri MV 22, version 2.01. It holds 65 reactions and 25 genes.
Reactions are grouped by the subsystem they have in other AGORA2 strains.

reaction | equation | compartment | EC | gene rule | PMID
CDPGLYCGPT: CDP-glycerol polyglycerophosphate glycerophosphotransferase | N-Acetyl-beta-D-mannosaminyl-1,4-N-acetyl-D- glucosaminyldiphosphoundecaprenol + 45 CDPglycerol <=> 45 CMP + 45 H+ + Prenol-45n teichoic acid | cytoplasm | - | unknown gene and Lactobacillus_gasseri_MV_22__.RAST.CDS.336 | -
ALAPGPL: D-alanine-polyphosphoribitol ligase | 45 D-alanine + 45 ATP + Prenol-45n teichoic acid => 45 AMP + 45 H2O + 45 Diphosphate + Prenol-45n teichoic acid-alanine substituted | cytoplasm | - | Lactobacillus_gasseri_MV_22__.RAST.CDS.2162 and Lactobacillus_gasseri_MV_22__.RAST.CDS.2159 and (Lactobacillus_gasseri_MV_22__.RAST.CDS.2161 or Lactobacillus_gasseri_MV_22__.RAST.CDS.2160) and (Lactobacillus_gasseri_MV_22__.RAST.CDS.2164 or Lactobacillus_gasseri_MV_22__.RAST.CDS.2163) | -
TECAAE: Teichoic acid D-alanine substituted export | Peptidoglycan polymer (n-1 subunits) + Prenol-45n teichoic acid-alanine substituted <=> glycerol teichoic acid (n=45), linked, D-ala substituted + Undecaprenyl phosphate | cytoplasm | - | - | -
ACGAMT: UDP-N-acetylglucosamine:undecaprenylphosphate N-acetylglucosamine -1-phosphate transferase | UDP-N-acetyl-alpha-D-glucosamine(2-) + Undecaprenyl phosphate => UMP + Undecaprenyl diphospho N-acetyl-glucosamine | cytoplasm | 2.7.8.33 | Lactobacillus_gasseri_MV_22__.RAST.CDS.503 | -
TECA4S: Minor teichoic acid synthesis (n=30) | H2O + 30 UDP-N-acetyl-D-galactosamine(2-) + 30 UDPglucose <=> minor teichoic acid (acetylgalactosamine glucose phosphate, n=30) + 30 UDP + 30 UMP | cytoplasm | - | - | -
PAPPT2: phospho-N-acetylmuramoyl-pentapeptide-transferase (gamma-glutamate) | UDP-N-acetylmuramoyl-L-alanyl-gamma-D-glutamyl-L-lysyl-D-alanyl-D-alanine + Undecaprenyl phosphate => Undecaprenyl-diphospho-N-acetylmuramoyl-L-alanyl-gamma-D-glutamyl-L-lysyl-D-alanyl-D-alanine + UMP | cytoplasm | 2.7.8.13 | Lactobacillus_gasseri_MV_22__.RAST.CDS.643 or Lactobacillus_gasseri_MV_22__.RAST.CDS.644 | -
UAGPT2: UDP-N-acetylglucosamine-N-acetylmuramyl-(pentapeptide)pyrophosphoryl-undecaprenol N-acetylglucosamine transferase | Undecaprenyl-diphospho-N-acetylmuramoyl-L-alanyl-gamma-D-glutamyl-L-lysyl-D-alanyl-D-alanine + UDP-N-acetyl-alpha-D-glucosamine(2-) => H+ + Undecaprenyl-diphospho-N-acetylmuramoyl-(N-acetylglucosamine)-L-alanyl-gamma-D-glutamyl-L-lysyl-D-alanyl-D-alanine + UDP | cytoplasm | 2.4.1.227 | Lactobacillus_gasseri_MV_22__.RAST.CDS.646 | -
GLNSP2: glutamine synthetase (uaaGgla) | ATP + Ammonium + Undecaprenyl-diphospho-N-acetylmuramoyl-(N-acetylglucosamine)-L-alanyl-gamma-D-glutamyl-L-lysyl-D-alanyl-D-alanine => ADP + H+ + phosphate + Undecaprenyl-diphospho-N-acetylmuramoyl-(N-acetylglucosamine)-L-alanyl-D-isoglutaminyl-L-lysyl-D-alanyl-D-alanine | cytoplasm | 6.3.1.2 | Lactobacillus_gasseri_MV_22__.RAST.CDS.458 | -
PAPPT3: phospho-N-acetylmuramoyl-pentapeptide-transferase (meso-2,6-diaminopimelate) | Undecaprenyl phosphate + UDP-N-acetylmuramoyl-L-alanyl-D-glutamyl-meso-2,6-diaminopimeloyl-D-alanyl-D-alanine => Undecaprenyl-diphospho-N-acetylmuramoyl-L-alanyl-D-glutamyl-meso-2,6-diaminopimeloyl-D-alanyl-D-alanine + UMP | cytoplasm | 2.7.8.13 | Lactobacillus_gasseri_MV_22__.RAST.CDS.643 or Lactobacillus_gasseri_MV_22__.RAST.CDS.644 | -
UAGPT3: UDP-N-acetylglucosamine-N-acetylmuramyl-(pentapeptide)pyrophosphoryl-undecaprenol N-acetylglucosamine transferase | UDP-N-acetyl-alpha-D-glucosamine(2-) + Undecaprenyl-diphospho-N-acetylmuramoyl-L-alanyl-D-glutamyl-meso-2,6-diaminopimeloyl-D-alanyl-D-alanine => H+ + Undecaprenyl-diphospho-N-acetylmuramoyl-(N-acetylglucosamine)-L-ala-D-glu-meso-2,6-diaminopimeloyl-D-ala-D-ala + UDP | cytoplasm | 2.4.1.227 | Lactobacillus_gasseri_MV_22__.RAST.CDS.646 | -
GLNSP3: glutamine synthetase (uaagmda) | ATP + Ammonium + Undecaprenyl-diphospho-N-acetylmuramoyl-(N-acetylglucosamine)-L-ala-D-glu-meso-2,6-diaminopimeloyl-D-ala-D-ala => ADP + H+ + phosphate + Undecaprenyl-diphospho-N-acetylmuramoyl-(N-acetylglucosamine)-L-alanyl-D-glutaminyl-meso-2,6-diaminopimeloyl-D-alanyl-D-alanine | cytoplasm | 6.3.1.2 | Lactobacillus_gasseri_MV_22__.RAST.CDS.458 | -
PEPGLY: Peptidoglycan subunit synthesis | Peptidoglycan polymer (n-1 subunits) + H+ + Undecaprenyl-diphospho-N-acetylmuramoyl-(N-acetylglucosamine)-L-ala-D-glu-meso-2,6-diaminopimeloyl-D-ala-D-ala => Peptidoglycan polymer (n subunits) + CO2 + Undecaprenyl diphosphate | cytoplasm | - | Lactobacillus_gasseri_MV_22__.RAST.CDS.380 or Lactobacillus_gasseri_MV_22__.RAST.CDS.1332 or Lactobacillus_gasseri_MV_22__.RAST.CDS.838 | -
UDCPDP: undecaprenyl-diphosphatase | H2O + Undecaprenyl diphosphate => H+ + phosphate + Undecaprenyl phosphate | cytoplasm | 3.6.1.27 | - | -
TECAGE: Teichoic acid glucose substituted export | Peptidoglycan polymer (n-1 subunits) + Prenol-45n teichoic acid-glucose substituted <=> glycerol teichoic acid (n=45), linked, glucose substituted + Undecaprenyl phosphate | cytoplasm | - | - | -
TECAUE: Teichoic acid unsubstituted export | Peptidoglycan polymer (n-1 subunits) + Prenol-45n teichoic acid <=> glycerol teichoic acid (n=45), linked, unsubstituted + Undecaprenyl phosphate | cytoplasm | - | - | -
PGPGT: Polyglycerol-phosphate alpha-glucosyltransferase | Prenol-45n teichoic acid + 45 UDPglucose <=> 45 H+ + Prenol-45n teichoic acid-glucose substituted + 45 UDP | cytoplasm | - | Lactobacillus_gasseri_MV_22__.RAST.CDS.327 | -
G1PACT: glucosamine-1-phosphate N-acetyltransferase | Acetyl-CoA + D-Glucosamine 1-phosphate => N-Acetyl-D-glucosamine 1-phosphate + CoA + H+ | cytoplasm | 2.3.1.157 | Lactobacillus_gasseri_MV_22__.RAST.CDS.1589 and Lactobacillus_gasseri_MV_22__.RAST.CDS.1589 | -
GLNSP1: glutamine synthetase (uaaAgld) | ATP + Ammonium + Undecaprenyl-diphospho-N-acetylmuramoyl-(N-acetylglucosamine)-L-alanyl-D-glutamyl-L-lysyl-D-alanyl-D-alanine => ADP + H+ + phosphate + Undecaprenyl-diphospho-N-acetylmuramoyl-(N-acetylglucosamine)-L-alanyl-D-glutaminyl-L-lysyl-D-alanyl-D-alanine | cytoplasm | 6.3.1.2 | Lactobacillus_gasseri_MV_22__.RAST.CDS.458 | -
HDG3PACT: Hexadecanoyl(palmitoyl)-glycerol-3-phosphate O-acyltransferase | Glycerol 3-phosphate + fa6coa,Iso-C16:0 CoA Isohexadecanoyl-CoA <=> 1-hexadecanoyl-sn-glycerol 3-phosphate + CoA | cytoplasm | - | Lactobacillus_gasseri_MV_22__.RAST.CDS.865 and Lactobacillus_gasseri_MV_22__.RAST.CDS.1108 | -
PGAMT: phosphoglucosamine mutase | D-Glucosamine 1-phosphate <=> D-Glucosamine 6-phosphate | cytoplasm | 5.4.2.10 | Lactobacillus_gasseri_MV_22__.RAST.CDS.557 | -
SGAT: Stearoyl-glycerol-3-phosphate O-acyltransferase | Glycerol 3-phosphate + Stearoyl-CoA (n-C18:0CoA) => 1-octadecanoyl-sn-glycerol 3-phosphate + CoA | cytoplasm | - | Lactobacillus_gasseri_MV_22__.RAST.CDS.1108 and Lactobacillus_gasseri_MV_22__.RAST.CDS.865 | -
TDG3PACT: Tetradecanoyl-CoA(myristoyl)-glycerol-3-phosphate O-acyltransferase | Glycerol 3-phosphate + Tetradecanoyl-CoA (n-C14:0CoA) <=> 1-tetradecanoyl-sn-glycerol 3-phosphate + CoA | cytoplasm | - | Lactobacillus_gasseri_MV_22__.RAST.CDS.865 and Lactobacillus_gasseri_MV_22__.RAST.CDS.1108 | -
TDPDRE: DTDP-4-Dehydrorhamnose 3, 5-Epimerase | dTDP-4-dehydro-6-deoxy-alpha-D-glucose(2-) => dTDP-4-dehydro-6-deoxy-L-mannose(2-) | cytoplasm | 5.1.3.13 | Lactobacillus_gasseri_MV_22__.RAST.CDS.723 | -
TECA1S140: myristoyl-lipoteichoic acid synthesis (n=24), linked, unsubstituted | 24 CDPglycerol + Diglucosyl-1,2 dimyristoylglycerol <=> 24 CMP + 24 H+ + Myristoyllipoteichoic acid (n=24), linked, unsubstituted | cytoplasm | 2.7.8.12 | Lactobacillus_gasseri_MV_22__.RAST.CDS.336 | -
TECA2S140: Myristoyl-lipoteichoic acid synthesis n=24 linked glucose substituted | Myristoyllipoteichoic acid (n=24), linked, unsubstituted + 24 UDPglucose <=> 24 H+ + Myristoyllipoteichoic acid (n=24), linked, glucose substituted + 24 UDP | cytoplasm | - | Lactobacillus_gasseri_MV_22__.RAST.CDS.327 | -
TECA3S140: Myristoyl-lipoteichoic acid synthesis n=24 unlinked D-alanine substituted | 24 D-alanine + 24 ATP + Myristoyllipoteichoic acid (n=24), linked, unsubstituted => 24 AMP + 24 H2O + Myristoyllipoteichoic acid (n=24), linked, D-alanine substituted + 24 Diphosphate | cytoplasm | - | Lactobacillus_gasseri_MV_22__.RAST.CDS.2164 or Lactobacillus_gasseri_MV_22__.RAST.CDS.2163 | -
TECA5S140: myristoyl-lipoteichoic acid synthesis (n=24), linked, N-acetylglucosamine substituted | Myristoyllipoteichoic acid (n=24), linked, unsubstituted + 24 UDP-N-acetyl-alpha-D-glucosamine(2-) <=> 24 H+ + Myristoyllipoteichoic acid (n=24), linked, N-acetyl-D-glucosamine + 24 UDP | cytoplasm | 2.7.8.- | Lactobacillus_gasseri_MV_22__.RAST.CDS.503 | -
TECA1S160: palmitoyl-lipoteichoic acid synthesis (n=24), linked, unsubstituted | 24 CDPglycerol + Diglucosyl-1,2 dipalmitoylglycerol <=> 24 CMP + 24 H+ + Palmitoyllipoteichoic acid (n=24), linked, unsubstituted | cytoplasm | 2.7.8.12 | Lactobacillus_gasseri_MV_22__.RAST.CDS.336 | -
TECA2S160: Palmitoyl-lipoteichoic acid synthesis n=24 linked glucose substituted | Palmitoyllipoteichoic acid (n=24), linked, unsubstituted + 24 UDPglucose <=> 24 H+ + Palmitoyllipoteichoic acid (n=24), linked, glucose substituted + 24 UDP | cytoplasm | - | Lactobacillus_gasseri_MV_22__.RAST.CDS.327 | -
TECA3S160: Palmitoyl-lipoteichoic acid synthesis n=24 unlinked D-alanine substituted | 24 D-alanine + 24 ATP + Palmitoyllipoteichoic acid (n=24), linked, unsubstituted => 24 AMP + 24 H2O + Palmitoyllipoteichoic acid (n=24), linked, D-alanine substituted + 24 Diphosphate | cytoplasm | - | Lactobacillus_gasseri_MV_22__.RAST.CDS.2164 or Lactobacillus_gasseri_MV_22__.RAST.CDS.2163 | -
TECA5S160: palmitoyl-lipoteichoic acid synthesis (n=24), linked, N-acetylglucosamine substituted | Palmitoyllipoteichoic acid (n=24), linked, unsubstituted + 24 UDP-N-acetyl-alpha-D-glucosamine(2-) <=> 24 H+ + Palmitoyllipoteichoic acid (n=24), linked, N-acetyl-D-glucosamine + 24 UDP | cytoplasm | 2.7.8.- | Lactobacillus_gasseri_MV_22__.RAST.CDS.503 | -
TECA1S180: stearoyl-lipoteichoic acid synthesis (n=24), linked, unsubstituted | 24 CDPglycerol + Diglucosyl-1,2 distearoylglycerol <=> 24 CMP + 24 H+ + Stearoyllipoteichoic acid (n=24), linked, unsubstituted | cytoplasm | 2.7.8.12 | Lactobacillus_gasseri_MV_22__.RAST.CDS.336 | -
TECA2S180: Stearoyl-lipoteichoic acsd synthesis n=24 linked glucose substituted | Stearoyllipoteichoic acid (n=24), linked, unsubstituted + 24 UDPglucose <=> 24 H+ + Stearoyllipoteichoic acid (n=24), linked, glucose substituted + 24 UDP | cytoplasm | - | Lactobacillus_gasseri_MV_22__.RAST.CDS.327 | -
TECA3S180: Stearoyl-lipoteichoic acid synthesis n=24 unlinked D-alanine substituted | 24 D-alanine + 24 ATP + Stearoyllipoteichoic acid (n=24), linked, unsubstituted => 24 AMP + 24 H2O + 24 Diphosphate + Stearoyllipoteichoic acid (n=24), linked, D-alanine substituted | cytoplasm | - | Lactobacillus_gasseri_MV_22__.RAST.CDS.2164 or Lactobacillus_gasseri_MV_22__.RAST.CDS.2163 | -
TECA5S180: stearoyl-lipoteichoic acid synthesis (n=24), linked, N-acetylglucosamine substituted | Stearoyllipoteichoic acid (n=24), linked, unsubstituted + 24 UDP-N-acetyl-alpha-D-glucosamine(2-) <=> 24 H+ + Stearoyllipoteichoic acid (n=24), linked, N-acetyl-D-glucosamine + 24 UDP | cytoplasm | 2.7.8.- | Lactobacillus_gasseri_MV_22__.RAST.CDS.503 | -
TECA1SAI15: anteisopentadecanoyl-lipoteichoic acid synthesis (n=24), linked, unsubstituted | 24 CDPglycerol + Diglucosyl-1,2 dianteisopentadecanoylglycerol <=> Anteisopentadecanoyllipoteichoic acid (n=24), linked, unsubstituted + 24 CMP + 24 H+ | cytoplasm | 2.7.8.12 | Lactobacillus_gasseri_MV_22__.RAST.CDS.336 | -
TECA2SAI15: Anteisopentadecanoyl-lipoteichoic acid synthesis n=24 linked glucose substituted | Anteisopentadecanoyllipoteichoic acid (n=24), linked, unsubstituted + 24 UDPglucose <=> Anteisopentadecanoyllipoteichoic acid (n=24), linked, glucose substituted + 24 H+ + 24 UDP | cytoplasm | - | Lactobacillus_gasseri_MV_22__.RAST.CDS.327 | -
TECA3SAI15: Anteisopentadecanoyl-lipoteichoic acid synthesis n=24 unlinked D-alanine substituted | Anteisopentadecanoyllipoteichoic acid (n=24), linked, unsubstituted + 24 D-alanine + 24 ATP => Anteisopentadecanoyllipoteichoic acid (n=24), linked, D-alanine substituted + 24 AMP + 24 H2O + 24 Diphosphate | cytoplasm | - | Lactobacillus_gasseri_MV_22__.RAST.CDS.2163 or Lactobacillus_gasseri_MV_22__.RAST.CDS.2164 | -
TECA5SAI15: anteisopentadecanoyl-lipoteichoic acid synthesis (n=24), linked, N-acetylglucosamine substituted | Anteisopentadecanoyllipoteichoic acid (n=24), linked, unsubstituted + 24 UDP-N-acetyl-alpha-D-glucosamine(2-) <=> Anteisopentadecanoyllipoteichoic acid (n=24), linked, N-acetyl-D-glucosamine + 24 H+ + 24 UDP | cytoplasm | 2.7.8.- | Lactobacillus_gasseri_MV_22__.RAST.CDS.503 | -
TECA1SAI17: anteisoheptadecanoyl-lipoteichoic acid synthesis (n=24), linked, unsubstituted | 24 CDPglycerol + Diglucosyl-1,2 dianteisoheptadecanoylglycerol <=> Anteisoheptadecanoyllipoteichoic acid (n=24), linked, unsubstituted + 24 CMP + 24 H+ | cytoplasm | 2.7.8.12 | Lactobacillus_gasseri_MV_22__.RAST.CDS.336 | -
TECA2SAI17: Anteisoheptadecanoyl-lipoteichoic acid synthesis n=24 linked glucose substituted | Anteisoheptadecanoyllipoteichoic acid (n=24), linked, unsubstituted + 24 UDPglucose <=> Anteisoheptadecanoyllipoteichoic acid (n=24), linked, glucose substituted + 24 H+ + 24 UDP | cytoplasm | - | Lactobacillus_gasseri_MV_22__.RAST.CDS.327 | -
TECA3SAI17: Anteisoheptadecanoyl-lipoteichoic acid synthesis n=24 unlinked D-alanine substituted | Anteisoheptadecanoyllipoteichoic acid (n=24), linked, unsubstituted + 24 D-alanine + 24 ATP => Anteisoheptadecanoyllipoteichoic acid (n=24), linked, D-alanine substituted + 24 AMP + 24 H2O + 24 Diphosphate | cytoplasm | - | Lactobacillus_gasseri_MV_22__.RAST.CDS.2164 or Lactobacillus_gasseri_MV_22__.RAST.CDS.2163 | -
TECA5SAI17: anteisoheptadecanoyl-lipoteichoic acid synthesis (n=24), linked, N-acetylglucosamine substituted | Anteisoheptadecanoyllipoteichoic acid (n=24), linked, unsubstituted + 24 UDP-N-acetyl-alpha-D-glucosamine(2-) <=> Anteisoheptadecanoyllipoteichoic acid (n=24), linked, N-acetyl-D-glucosamine + 24 H+ + 24 UDP | cytoplasm | 2.7.8.- | Lactobacillus_gasseri_MV_22__.RAST.CDS.503 | -
TECA1SI14: isotetradecanoyl-lipoteichoic acid synthesis (n=24), linked, unsubstituted | 24 CDPglycerol + Diglucosyl-1,2 diisotetradecanoylglycerol <=> 24 CMP + 24 H+ + Isotetradecanoyllipoteichoic acid (n=24), linked, unsubstituted | cytoplasm | 2.7.8.12 | Lactobacillus_gasseri_MV_22__.RAST.CDS.336 | -
TECA2SI14: Isotetradecanoyl-lipoteichoic acid synthesis n=24 linked glucose substituted | Isotetradecanoyllipoteichoic acid (n=24), linked, unsubstituted + 24 UDPglucose <=> 24 H+ + Isotetradecanoyllipoteichoic acid (n=24), linked, glucose substituted + 24 UDP | cytoplasm | - | Lactobacillus_gasseri_MV_22__.RAST.CDS.327 | -
TECA3SI14: Isotetradecanoyl-lipoteichoic acid synthesis n=24 unlinked D-alanine substituted | 24 D-alanine + 24 ATP + Isotetradecanoyllipoteichoic acid (n=24), linked, unsubstituted => 24 AMP + 24 H2O + Isotetradecanoyllipoteichoic acid (n=24), linked, D-alanine substituted + 24 Diphosphate | cytoplasm | - | Lactobacillus_gasseri_MV_22__.RAST.CDS.2163 or Lactobacillus_gasseri_MV_22__.RAST.CDS.2164 | -
TECA5SI14: isotetradecanoyl-lipoteichoic acid synthesis (n=24), linked, N-acetylglucosamine substituted | Isotetradecanoyllipoteichoic acid (n=24), linked, unsubstituted + 24 UDP-N-acetyl-alpha-D-glucosamine(2-) <=> 24 H+ + Isotetradecanoyllipoteichoic acid (n=24), linked, N-acetyl-D-glucosamine + 24 UDP | cytoplasm | 2.7.8.- | Lactobacillus_gasseri_MV_22__.RAST.CDS.503 | -
TECA1SI15: isopentadecanoyl-lipoteichoic acid synthesis (n=24), linked, unsubstituted | 24 CDPglycerol + Diglucosyl-1,2 diisopentadecanoylglycerol <=> 24 CMP + 24 H+ + Isopentadecanoyllipoteichoic acid (n=24), linked, unsubstituted | cytoplasm | 2.7.8.12 | Lactobacillus_gasseri_MV_22__.RAST.CDS.336 | -
TECA2SI15: Isopentadecanoyl-lipoteichoic acid synthesis n=24 linked glucose substituted | Isopentadecanoyllipoteichoic acid (n=24), linked, unsubstituted + 24 UDPglucose <=> 24 H+ + Isopentadecanoyllipoteichoic acid (n=24), linked, glucose substituted + 24 UDP | cytoplasm | - | Lactobacillus_gasseri_MV_22__.RAST.CDS.327 | -
TECA3SI15: Isopentadecanoyl-lipoteichoic acid synthesis n=24 unlinked D-alanine substituted | 24 D-alanine + 24 ATP + Isopentadecanoyllipoteichoic acid (n=24), linked, unsubstituted => 24 AMP + 24 H2O + Isopentadecanoyllipoteichoic acid (n=24), linked, D-alanine substituted + 24 Diphosphate | cytoplasm | - | Lactobacillus_gasseri_MV_22__.RAST.CDS.2164 or Lactobacillus_gasseri_MV_22__.RAST.CDS.2163 | -
TECA5SI15: isopentadecanoyl-lipoteichoic acid synthesis (n=24), linked, N-acetylglucosamine substituted | Isopentadecanoyllipoteichoic acid (n=24), linked, unsubstituted + 24 UDP-N-acetyl-alpha-D-glucosamine(2-) <=> 24 H+ + Isopentadecanoyllipoteichoic acid (n=24), linked, N-acetyl-D-glucosamine + 24 UDP | cytoplasm | 2.7.8.- | Lactobacillus_gasseri_MV_22__.RAST.CDS.503 | -
TECA1SI16: isohexadecanoyl-lipoteichoic acid synthesis (n=24), linked, unsubstituted | 24 CDPglycerol + Diglucosyl-1,2 diisohexadecanoylglycerol <=> 24 CMP + 24 H+ + Isohexadecanoyllipoteichoic acid (n=24), linked, unsubstituted | cytoplasm | 2.7.8.12 | Lactobacillus_gasseri_MV_22__.RAST.CDS.336 | -
TECA2SI16: Isohexadecanoyl-lipoteichoic acid synthesis n=24 linked glucose substituted | Isohexadecanoyllipoteichoic acid (n=24), linked, unsubstituted + 24 UDPglucose <=> 24 H+ + Isohexadecanoyllipoteichoic acid (n=24), linked, glucose substituted + 24 UDP | cytoplasm | - | Lactobacillus_gasseri_MV_22__.RAST.CDS.327 | -
TECA3SI16: Isohexadecanoyl-lipoteichoic acid synthesis n=24 unlinked D-alanine substituted | 24 D-alanine + 24 ATP + Isohexadecanoyllipoteichoic acid (n=24), linked, unsubstituted => 24 AMP + 24 H2O + Isohexadecanoyllipoteichoic acid (n=24), linked, D-alanine substituted + 24 Diphosphate | cytoplasm | - | Lactobacillus_gasseri_MV_22__.RAST.CDS.2163 or Lactobacillus_gasseri_MV_22__.RAST.CDS.2164 | -
TECA5SI16: isohexadecanoyl-lipoteichoic acid synthesis (n=24), linked, N-acetylglucosamine substituted | Isohexadecanoyllipoteichoic acid (n=24), linked, unsubstituted + 24 UDP-N-acetyl-alpha-D-glucosamine(2-) <=> 24 H+ + Isohexadecanoyllipoteichoic acid (n=24), linked, N-acetyl-D-glucosamine + 24 UDP | cytoplasm | 2.7.8.- | Lactobacillus_gasseri_MV_22__.RAST.CDS.503 | -
TECA1SI17: isoheptadecanoyl-lipoteichoic acid synthesis (n=24), linked, unsubstituted | 24 CDPglycerol + Diglucosyl-1,2 diisoheptadecanoylglycerol <=> 24 CMP + 24 H+ + Isoheptadecanoyllipoteichoic acid (n=24), linked, unsubstituted | cytoplasm | 2.7.8.12 | Lactobacillus_gasseri_MV_22__.RAST.CDS.336 | -
TECA2SI17: Isoheptadecanoyl-lipoteichoic acid synthesis n=24 linked glucose substituted | Isoheptadecanoyllipoteichoic acid (n=24), linked, unsubstituted + 24 UDPglucose <=> 24 H+ + Isoheptadecanoyllipoteichoic acid (n=24), linked, glucose substituted + 24 UDP | cytoplasm | - | Lactobacillus_gasseri_MV_22__.RAST.CDS.327 | -
TECA3SI17: Isoheptadecanoyl-lipoteichoic acid synthesis n=24 unlinked D-alanine substituted | 24 D-alanine + 24 ATP + Isoheptadecanoyllipoteichoic acid (n=24), linked, unsubstituted => 24 AMP + 24 H2O + Isoheptadecanoyllipoteichoic acid (n=24), linked, D-alanine substituted + 24 Diphosphate | cytoplasm | - | Lactobacillus_gasseri_MV_22__.RAST.CDS.2164 or Lactobacillus_gasseri_MV_22__.RAST.CDS.2163 | -
TECA5SI17: isoheptadecanoyl-lipoteichoic acid synthesis (n=24), linked, N-acetylglucosamine substituted | Isoheptadecanoyllipoteichoic acid (n=24), linked, unsubstituted + 24 UDP-N-acetyl-alpha-D-glucosamine(2-) <=> 24 H+ + Isoheptadecanoyllipoteichoic acid (n=24), linked, N-acetyl-D-glucosamine + 24 UDP | cytoplasm | 2.7.8.- | Lactobacillus_gasseri_MV_22__.RAST.CDS.503 | -
UAPGR: UDP-N-acetylenolpyruvoylglucosamine reductase | H+ + NADPH + UDP-N-acetyl-3-O-(1-carboxyvinyl)-D-glucosamine => NADP+ + UDP-N-acetylmuramate | cytoplasm | 1.1.1.158 | Lactobacillus_gasseri_MV_22__.RAST.CDS.550 | -
UAMAS: UDP-N-acetylmuramoyl-L-alanine synthetase | L-alanine + ATP + UDP-N-acetylmuramate => ADP + H+ + phosphate + UDP-N-acetylmuramoyl-L-alanine | cytoplasm | 6.3.2.8 | Lactobacillus_gasseri_MV_22__.RAST.CDS.404 | -
UAMAGS: UDP-N-acetylmuramoyl-L-alanyl-D-glutamate synthetase | ATP + D-Glutamate + UDP-N-acetylmuramoyl-L-alanine => ADP + H+ + phosphate + UDP-N-acetylmuramoyl-L-alanyl-D-glutamate | cytoplasm | 6.3.2.9 | Lactobacillus_gasseri_MV_22__.RAST.CDS.645 | -
UAAGDS: UDP-N-acetylmuramoyl-L-alanyl-D-glutamyl-meso-2,6-diaminopimelate synthetase | meso-2,6-Diaminoheptanedioate + ATP + UDP-N-acetylmuramoyl-L-alanyl-D-glutamate => ADP + H+ + phosphate + UDP-N-acetylmuramoyl-L-alanyl-D-gamma-glutamyl-meso-2,6-diaminopimelate | cytoplasm | 6.3.2.13 | - | -
UGMDDS: UDP-N-acetylmuramoyl-L-alanyl-D-glutamyl-meso-2,6-diaminopimeloyl-D-alanyl-D-alanine synthetase | D-Alanyl-D-alanine + ATP + UDP-N-acetylmuramoyl-L-alanyl-D-gamma-glutamyl-meso-2,6-diaminopimelate => ADP + H+ + phosphate + UDP-N-acetylmuramoyl-L-alanyl-D-glutamyl-meso-2,6-diaminopimeloyl-D-alanyl-D-alanine | cytoplasm | 6.3.2.15 | - | -
UDCPDPS: Undecaprenyl diphosphate synthase | Farnesyl diphosphate + 8 Isopentenyl diphosphate => 8 Diphosphate + Undecaprenyl diphosphate | cytoplasm | 2.5.1.31 | Lactobacillus_gasseri_MV_22__.RAST.CDS.1075 | -